MapMan bin: Multi-process regulation > phosphatidylinositol and inositol phosphate system > degradation > SAC phosphoinositide phosphatase activities > SAC-group-III phosphoinositide phosphatase
Species: Cenchrus purpureus
Database: MapMan bin assignment (PLAZA 5.0)
Identifier: 27.5.2.7.3
Parent bin: Multi-process regulation > phosphatidylinositol and inositol phosphate system > degradation > SAC phosphoinositide phosphatase activities

Genes assigned to this bin (2):
- GWHGAORA024974
- GWHGAORA060399
